Hydrogen sulfide biosynthesis in Oceanicola granulosus HTCC2516

Class: Sulfur metabolism. Proteins placed by automatic annotation (unreviewed entries).

Sub-pathway: sulfite from sulfate
Step 1 of 3: sulfate adenylyltransferase (EC 2.7.7.4); adenylyl-sulfate kinase (EC 2.7.1.25). Genes: cysC (OG2516_13981, Q2CA40)
  sulfate + ATP + H(+) = adenosine 5'-phosphosulfate + diphosphate [RHEA:18133]
  adenosine 5'-phosphosulfate + ATP = 3'-phosphoadenylyl sulfate + ADP + H(+) [RHEA:24152]
